# Escherichia coli Ecol_422

Carbohydrate-active enzymes of this genome, by CAZy family (locus or protein name [GenBank protein]).
Taxonomy ID: 562
Lineage: cellular organisms; Bacteria; Pseudomonadati; Pseudomonadota; Gammaproteobacteria; Enterobacterales; Enterobacteriaceae; Escherichia
Glycoside Hydrolases (GH) in 49 proteins; GlycosylTransferases (GT) in 42 proteins; Polysaccharide Lyases (PL) in 1 proteins; Carbohydrate Esterases (CE) in 6 proteins; Carbohydrate-Binding Modules (CBM) in 9 proteins

GH1
  BE933_09075 [AQV35148.1]
  BE933_04390 [AQV34277.1]
  BE933_03360 [AQV38517.1]
GH2
  BE933_02405 (LacZ) [AQV33902.1]
  BE933_22020 [AQV37443.1]
  BE933_15345 (LacZ) [AQV36242.1]
  BE933_05455 [AQV34477.1]
GH3
  BE933_19500 [AQV36999.1]
  BE933_25410 [AQV38030.1]
GH4
  BE933_22655 [AQV37560.1]
  BE933_11355 [AQV35551.1]
  BE933_08830 (fragment) [AQV35104.1]
  BE933_08835 (fragment) [AQV35105.1]
GH8
  BE933_07930 (fragment) [AQV34934.1]
GH13
  BE933_20615 [AQV37188.1]
  BE933_12025 [AQV35671.1]
  BE933_08190 [AQV34982.1]
  BE933_23860 [AQV37777.1]
GH23
  BE933_27655 [AQV38447.1]
  BE933_19895 (EmtA) [AQV37065.1]
  BE933_04725 [AQV34339.1]
  BE933_13250 [AQV35872.1]
GH23+CBM50+CBM50
  BE933_14425 [AQV36089.1]
GH25
  BE933_25245 [AQV38001.1]
GH31
  BE933_09895 [AQV35291.1]
  BE933_08660 [AQV35073.1]
GH32
  BE933_26630 [AQV38257.1]
GH37
  BE933_07855 (TreF) [AQV34921.1]
  BE933_19915 (TreA) [AQV37069.1]
GH38
  BE933_17425 [AQV36619.1]
GH63
  BE933_05475 [AQV34481.1]
GH65
  BE933_20650 [AQV37195.1]
GH73
  BE933_19370 [AQV36973.1]
  BE933_08185 [AQV34981.1]
GH77
  BE933_07310 [AQV34816.1]
GH102
  BE933_03885 [AQV34192.1]
GH103
  BE933_03280 [AQV34075.1]
GH186
  BE933_19195 (MdoG) [AQV38619.1]
  BE933_21080 (MdoD) [AQV37275.1]
GHnc
  BE933_00200 [AQV33525.1]
  BE933_02655 [AQV33948.1]
  BE933_00580 [AQV33593.1]
  BE933_24345 [AQV37856.1]
  BE933_19450 [AQV36989.1]
GT1
  BE933_24910 (fragment) [AQV37952.1]
  BE933_24915 (fragment) [AQV37953.1]
GT2
  BE933_07940 (BcsA) [AQV34936.1]
  BE933_15440 [AQV36258.1]
  BE933_19200 [AQV36941.1]
  BE933_08455 [AQV35032.1]
  BE933_19055 [AQV36917.1]
  BE933_26130 [AQV38162.1]
GT2+GT4
  BE933_16505 [AQV36458.1]
GT4
  BE933_08515 [AQV35044.1]
  BE933_16495 [AQV36456.1]
  BE933_24865 (fragment) [AQV37945.1]
  BE933_16490 [AQV38604.1]
  BE933_08530 [AQV35047.1]
  BE933_16475 [AQV36453.1]
  BE933_08490 [AQV35039.1]
GT5
  BE933_07375 [AQV34829.1]
GT8
  BE933_08520 [AQV35045.1]
  BE933_08505 [AQV35042.1]
  BE933_08510 [AQV35043.1]
GT9
  BE933_08535 [AQV35048.1]
  BE933_08475 [AQV35036.1]
  BE933_08480 [AQV35037.1]
GT19
  BE933_14275 [AQV36065.1]
GT20
  BE933_23575 [AQV37734.1]
GT26
  BE933_09445 [AQV35214.1]
GT28
  BE933_13785 [AQV35970.1]
GT30
  BE933_08540 [AQV35049.1]
GT35
  BE933_07370 [AQV34828.1]
  BE933_07315 [AQV34817.1]
GT51
  BE933_07190 [AQV34796.1]
  BE933_27445 [AQV38406.1]
  BE933_06155 [AQV34604.1]
  BE933_14100 [AQV36031.1]
GT56
  BE933_09435 [AQV35212.1]
GT73
  BE933_08495 [AQV35040.1]
GT83
  BE933_26145 [AQV38165.1]
GT119
  BE933_16885 [AQV36527.1]
  BE933_13780 [AQV35969.1]
GT120
  BE933_09440 [AQV35213.1]
GT121
  BE933_08485 [AQV35038.1]
PL14
  BE933_24930 (fragment) [AQV38671.1]
CE4+GH153
  BE933_19060 (PgaB) [AQV36918.1]
CE8
  BE933_17650 [AQV36654.1]
CE9
  BE933_05760 [AQV34534.1]
  BE933_17090 [AQV36559.1]
CE11
  BE933_13815 [AQV35976.1]
CEnc
  BE933_12780 [AQV35797.1]
CBM5+CBM5+CBM5+CBM5+CBM5+GH18
  BE933_06880 [AQV34736.1]
CBM34+GH13
  BE933_15645 [AQV36296.1]
CBM48+GH13
  BE933_07385 [AQV34831.1]
  BE933_07390 [AQV34832.1]
CBM50
  BE933_03495 (NlpD) [AQV34116.1]
  BE933_03095 [AQV34045.1]
  BE933_23360 [AQV37696.1]
  BE933_04200 [AQV34241.1]